Organism: Olea europaea
Source: MapMan bin assignment (PLAZA 5.0)

Clade A (13):
Oeu011130.1, Oeu046102.1, Oeu001512.2, Oeu018038.1, Oeu041081.1, Oeu030156.1, Oeu033327.1, Oeu010828.1, Oeu002442.1, Oeu058709.1, Oeu007573.1, Oeu022514.1, Oeu009955.1

Clade J (1):
Oeu025764.3

Clade B (2):
Oeu004688.1, Oeu048286.1

Clade C (8):
Oeu019198.1, Oeu023284.1, Oeu027728.2, Oeu028042.1, Oeu046665.1, Oeu049240.1, Oeu053063.1, Oeu054147.1

Clade D (16):
Oeu007764.2, Oeu009680.2, Oeu010413.1, Oeu012548.3, Oeu015557.1, Oeu019916.3, Oeu028969.1, Oeu029112.2, Oeu029647.2, Oeu032533.1, Oeu035159.1, Oeu037263.1, Oeu039716.3, Oeu044261.1, Oeu044861.1, Oeu051624.1

Clade E (17):
Oeu002816.1, Oeu003035.3, Oeu010162.1, Oeu012134.1, Oeu012135.1, Oeu015277.3, Oeu026972.1, Oeu034170.1, Oeu036350.1, Oeu043323.1, Oeu046889.1, Oeu048885.1, Oeu052017.1, Oeu054007.1, Oeu057640.1, Oeu057692.1, Oeu058387.1

Clade F (12):
Oeu000952.1, Oeu011766.1, Oeu023247.1, Oeu030063.1, Oeu032286.2, Oeu036073.1, Oeu036920.2, Oeu047357.1, Oeu048033.1, Oeu049106.2, Oeu049115.1, Oeu051078.1

Clade G (6):
Oeu035065.1, Oeu016876.1, Oeu040794.4, Oeu043388.2, Oeu045730.1, Oeu031573.1

Clade H (4):
Oeu012137.1, Oeu043554.1, Oeu017166.1, Oeu038926.2

Clade I (6):
Oeu001632.2, Oeu006862.1, Oeu009651.1, Oeu009808.1, Oeu032513.2, Oeu048546.1

MapMan bin: Protein modification > phosphorylation > protein serine/threonine phosphatase superfamily > PPM/PP2C Mn/Mg-dependent phosphatase families
Identifier: 18.4.25.2
Parent bin: Protein modification > phosphorylation > protein serine/threonine phosphatase superfamily
Child terms with annotated genes: Protein modification > phosphorylation > protein serine/threonine phosphatase superfamily > PPM/PP2C Mn/Mg-dependent phosphatase families > clade A phosphatase (13); Protein modification > phosphorylation > protein serine/threonine phosphatase superfamily > PPM/PP2C Mn/Mg-dependent phosphatase families > clade J phosphatase (1); Protein modification > phosphorylation > protein serine/threonine phosphatase superfamily > PPM/PP2C Mn/Mg-dependent phosphatase families > clade B phosphatase (2); Protein modification > phosphorylation > protein serine/threonine phosphatase superfamily > PPM/PP2C Mn/Mg-dependent phosphatase families > clade C phosphatase (8); Protein modification > phosphorylation > protein serine/threonine phosphatase superfamily > PPM/PP2C Mn/Mg-dependent phosphatase families > clade D phosphatase (16); Protein modification > phosphorylation > protein serine/threonine phosphatase superfamily > PPM/PP2C Mn/Mg-dependent phosphatase families > clade E phosphatase (17); Protein modification > phosphorylation > protein serine/threonine phosphatase superfamily > PPM/PP2C Mn/Mg-dependent phosphatase families > clade F phosphatase (12); Protein modification > phosphorylation > protein serine/threonine phosphatase superfamily > PPM/PP2C Mn/Mg-dependent phosphatase families > clade G phosphatase (DBP) (6); Protein modification > phosphorylation > protein serine/threonine phosphatase superfamily > PPM/PP2C Mn/Mg-dependent phosphatase families > clade H phosphatase (4); Protein modification > phosphorylation > protein serine/threonine phosphatase superfamily > PPM/PP2C Mn/Mg-dependent phosphatase families > clade I phosphatase (6)
